# Multi-process regulation > UPR (Unfolded Protein Response) signalling > S1P/S2P-bZIP17/28 pathway

Organism: Spirodela polyrhiza
Source: MapMan bin assignment (MapMan store resource 545)

Multi-process regulation > UPR (Unfolded Protein Response) signalling > S1P/S2P-bZIP17/28 pathway > transcription factor protease (S1P) (1):
spipo26g0004900

Multi-process regulation > UPR (Unfolded Protein Response) signalling > S1P/S2P-bZIP17/28 pathway > transcription factor protease (S2P) (1):
- spipo8g0046900

Multi-process regulation > UPR (Unfolded Protein Response) signalling > S1P/S2P-bZIP17/28 pathway > transcription factor (bZIP17/28) (1):
- spipo29g0004400

Multi-process regulation > UPR (Unfolded Protein Response) signalling > S1P/S2P-bZIP17/28 pathway > regulatory co-chaperone (BAG7) (1):
spipo17g0021400

Identifier: 27.11.2
Parent bin: Multi-process regulation > UPR (Unfolded Protein Response) signalling
Child terms with annotated genes: Multi-process regulation > UPR (Unfolded Protein Response) signalling > S1P/S2P-bZIP17/28 pathway > transcription factor protease (S1P) (1); Multi-process regulation > UPR (Unfolded Protein Response) signalling > S1P/S2P-bZIP17/28 pathway > transcription factor protease (S2P) (1); Multi-process regulation > UPR (Unfolded Protein Response) signalling > S1P/S2P-bZIP17/28 pathway > transcription factor (bZIP17/28) (1); Multi-process regulation > UPR (Unfolded Protein Response) signalling > S1P/S2P-bZIP17/28 pathway > regulatory co-chaperone (BAG7) (1)
